Galactose metabolism in unclassified Muribaculaceae (metagenomic species pangenome msp_1984)
Subsystem of Gut microbiome atlas model msp_1984, a genome-scale metabolic model of unclassified Muribaculaceae (metagenomic species pangenome msp_1984). It holds 16 reactions.
The model file names no subsystems; reactions are grouped by the subsystem or pathway that their identifiers have in BiGG, VMH, KEGG or MetaCyc, so a group may be only a fragment of its pathway.

- UDP-glucose ⇌ UDP-galactose in the cytosol. UDPglucose 4-epimerase (EC 5.1.3.2), no gene assigned.
- H2O + Galactosylglycerol → Glycerol + Galactose in the cytosol. Galactosylglycerol galactohydrolase (EC 3.2.1.22), no gene assigned.
- ATP + Galactose → ADP + D-Galactose 1-phosphate in the cytosol. ATP:D-galactose 1-phosphotransferase (EC 2.7.1.6), no gene assigned.
- H2O + Galactinol → Galactose + L-Inositol in the cytosol. 1-alpha-D-Galactosyl-myo-inositol galactohydrolase (EC 3.2.1.22), no gene assigned.
- H2O + Epimelibiose → Galactose + D-Mannose in the cytosol. Epimelibiose galactohydrolase (EC 3.2.1.22), no gene assigned.
- H2O + Melibiitol → Galactose + Sorbitol in the cytosol. Melibiitol galactohydrolase (EC 3.2.1.22), no gene assigned.
- ATP + D-Tagatose 6-phosphate → ADP + D-Tagatose 1,6-biphosphate in the cytosol. ATP:D-tagatose-6-phosphate 1-phosphotransferase (EC 2.7.1.11, 2.7.1.144, 2.7.1.145, 2.7.1.56), no gene assigned.
- ITP + D-Tagatose 6-phosphate ⇌ IDP + D-Tagatose 1,6-biphosphate in the cytosol. ITP:D-Tagatose 6-phosphate 1-phosphotransferase (EC 2.7.1.11), no gene assigned.
- CTP + D-Tagatose 6-phosphate → CDP + D-Tagatose 1,6-biphosphate in the cytosol. CTP:D-Tagatose 6-phosphate 1-phosphotransferase (EC 2.7.1.11), no gene assigned.
- UTP + D-Tagatose 6-phosphate → UDP + D-Tagatose 1,6-biphosphate in the cytosol. UTP:D-Tagatose 6-phosphate 1-phosphotransferase (EC 2.7.1.11), no gene assigned.
- H2O + Stachyose → Galactose + Melitose in the cytosol. a-galactosidase (stachyose) (EC 3.2.1.22), no gene assigned.
- H2O + Melitose → Sucrose + Galactose in the cytosol. Raffinose galactohydrolase (EC 3.2.1.22), no gene assigned.
- H2O + Sucrose → D-Glucose + D-Fructose in the cytosol. alpha-D-Glucoside glucohydrolase (EC 3.2.1.20, 3.2.1.26, 3.2.1.48), no gene assigned.
- H2O + Manninotriose → Galactose + Melibiose in the cytosol. rxn03838 (EC 3.2.1.22), no gene assigned.
- H2O + Melibiose → D-Glucose + Galactose in the cytosol. alpha-D-Glucoside glucohydrolase (EC 3.2.1.20, 3.2.1.22), no gene assigned.
- H+ + Dulcose + Protein N-pros-phosphohistidine → Galactitol 1-phosphate + Protein histidine in the cytosol. Protein-N(pai)-phosphohistidine:sugar N(pai)-phosphotransferase (EC 2.7.1.69), no gene assigned.